L-proline biosynthesis in Corynebacterium renale

Class: Amino-acid biosynthesis. Proteins placed by automatic annotation (unreviewed entries).

Sub-pathway: L-glutamate 5-semialdehyde from L-glutamate
Step 1 of 2: glutamate 5-kinase (EC 2.7.2.11). Genes: proB (ATK06_1327, A0A2A9DPX3)
  L-glutamate + ATP = L-glutamyl 5-phosphate + ADP [RHEA:14877]
Step 2 of 2: glutamate-5-semialdehyde dehydrogenase (EC 1.2.1.41). Genes: proA (ATK06_1333, A0A2A9DPC3)
  L-glutamate 5-semialdehyde + phosphate + NADP(+) = L-glutamyl 5-phosphate + NADPH + H(+) [RHEA:19541]

Sub-pathway: L-proline from L-glutamate 5-semialdehyde
Step 1 of 1: pyrroline-5-carboxylate reductase (EC 1.5.1.2). Genes: proC (ATK06_0388, A0A2A9DN05)
  L-proline + NADP(+) = (S)-1-pyrroline-5-carboxylate + NADPH + 2 H(+) [RHEA:14109]
  L-proline + NAD(+) = (S)-1-pyrroline-5-carboxylate + NADH + 2 H(+) [RHEA:14105]
